A KEGG organism pathway
Organism: Fontisphaera persica (Prokaryotes > Bacteria > Verrucomicrobiota > Fontisphaera)
Genes are placed on KEGG's reference pathway by orthology. The organism may not use every step.

Reaction sequence 1
(1) Phosphoenolpyruvate + D-Erythrose 4-phosphate => 2-Dehydro-3-deoxy-D-arabino-heptonate 7-phosphate. Phosphoenolpyruvate + D-Erythrose 4-phosphate + H2O <=> 2-Dehydro-3-deoxy-D-arabino-heptonate 7-phosphate + Orthophosphate (R01826, EC 2.5.1.54). Catalysed by 3-deoxy-7-phosphoheptulonate synthase: aroF (NXS98_06470), aroF (NXS98_11310).
(2) 2-Dehydro-3-deoxy-D-arabino-heptonate 7-phosphate => 3-Dehydroquinate. 2-Dehydro-3-deoxy-D-arabino-heptonate 7-phosphate <=> 3-Dehydroquinate + Orthophosphate (R03083, EC 4.2.3.4). Catalysed by 3-dehydroquinate synthase: aroB (NXS98_02615), NXS98_08685.
(3) 3-Dehydroquinate <=> 3-Dehydroshikimate. 3-Dehydroquinate <=> 3-Dehydroshikimate + H2O (R03084, EC 4.2.1.10). Catalysed by 3-dehydroquinate dehydratase II: aroQ (NXS98_11670).
(4) 3-Dehydroshikimate <=> Shikimate. Shikimate + NADP+ <=> 3-Dehydroshikimate + NADPH + H+ (R02413, EC 1.1.1.25). Catalysed by shikimate dehydrogenase: NXS98_11795.
(5) Shikimate => Shikimate 3-phosphate. ATP + Shikimate <=> ADP + Shikimate 3-phosphate (R02412, EC 2.7.1.71). Catalysed by shikimate kinase: NXS98_05215.
(6) Shikimate 3-phosphate <=> 5-O-(1-Carboxyvinyl)-3-phosphoshikimate. Phosphoenolpyruvate + Shikimate 3-phosphate <=> Orthophosphate + 5-O-(1-Carboxyvinyl)-3-phosphoshikimate (R03460, EC 2.5.1.19). Catalysed by 3-phosphoshikimate 1-carboxyvinyltransferase: NXS98_12290.
(7) 5-O-(1-Carboxyvinyl)-3-phosphoshikimate => Chorismate. 5-O-(1-Carboxyvinyl)-3-phosphoshikimate <=> Chorismate + Orthophosphate (R01714, EC 4.2.3.5). Catalysed by chorismate synthase: aroC (NXS98_15870).

Reaction sequence 2
(1) Chorismate => Anthranilate. Chorismate + Ammonia <=> Anthranilate + Pyruvate + H2O (R00985, EC 4.1.3.27). Catalysed by anthranilate synthase component I: trpE (NXS98_08025); anthranilate synthase component II: NXS98_00455. Alternatively: Chorismate + L-Glutamine <=> Anthranilate + Pyruvate + L-Glutamate (R00986, EC 4.1.3.27). Catalysed by anthranilate synthase component I: trpE; anthranilate synthase component II: NXS98_00455.
(2) Anthranilate <=> N-(5-Phospho-D-ribosyl)anthranilate. N-(5-Phospho-D-ribosyl)anthranilate + Diphosphate <=> Anthranilate + 5-Phospho-alpha-D-ribose 1-diphosphate (R01073, EC 2.4.2.18). Catalysed by anthranilate phosphoribosyltransferase: trpD (NXS98_15305).
(3) N-(5-Phospho-D-ribosyl)anthranilate <=> 1-(2-Carboxyphenylamino)-1-deoxy-D-ribulose 5-phosphate (R03509, EC 5.3.1.24). Catalysed by phosphoribosylanthranilate isomerase: NXS98_14435.
(4) 1-(2-Carboxyphenylamino)-1-deoxy-D-ribulose 5-phosphate <=> Indoleglycerol phosphate. 1-(2-Carboxyphenylamino)-1-deoxy-D-ribulose 5-phosphate <=> Indoleglycerol phosphate + CO2 + H2O (R03508, EC 4.1.1.48). Catalysed by indole-3-glycerol phosphate synthase: trpC (NXS98_11385).
(5) Indoleglycerol phosphate <=> L-Tryptophan. L-Serine + Indoleglycerol phosphate <=> L-Tryptophan + D-Glyceraldehyde 3-phosphate + H2O (R02722, EC 4.2.1.20). Catalysed by tryptophan synthase alpha chain: trpA (NXS98_15785); tryptophan synthase beta chain: trpB (NXS98_06500); tryptophan synthase beta chain: NXS98_11815.

Reaction sequence 3
(1) Chorismate <=> Prephenate (R01715, EC 5.4.99.5). Catalysed by chorismate mutase / prephenate dehydratase: pheA (NXS98_01955).
(2) Prephenate <=> 3-(4-Hydroxyphenyl)pyruvate. Prephenate + NAD+ <=> 3-(4-Hydroxyphenyl)pyruvate + CO2 + NADH + H+ (R01728, EC 1.3.1.12). Catalysed by prephenate dehydrogenase: NXS98_12295.
(3) 3-(4-Hydroxyphenyl)pyruvate <=> L-Tyrosine. L-Tyrosine + 2-Oxoglutarate <=> 3-(4-Hydroxyphenyl)pyruvate + L-Glutamate (R00734, EC 2.6.1.1, 2.6.1.9). Catalysed by aspartate aminotransferase: NXS98_13680; histidinol-phosphate aminotransferase: hisC (NXS98_05770), hisC (NXS98_08805).

Further reactions
* Prephenate => Phenylpyruvate. Prephenate <=> Phenylpyruvate + H2O + CO2 (R01373, EC 4.2.1.51). Catalysed by chorismate mutase / prephenate dehydratase: pheA.
* Phenylpyruvate <=> L-Phenylalanine. L-Phenylalanine + 2-Oxoglutarate <=> Phenylpyruvate + L-Glutamate (R00694, EC 2.6.1.1, 2.6.1.9). Catalysed by aspartate aminotransferase: NXS98_13680; histidinol-phosphate aminotransferase: hisC.
* L-Arogenate => L-Phenylalanine. L-Arogenate <=> L-Phenylalanine + H2O + CO2 (R00691, EC 4.2.1.51). Catalysed by chorismate mutase / prephenate dehydratase: pheA.
* Indoleglycerol phosphate <=> Indole. Indoleglycerol phosphate <=> Indole + D-Glyceraldehyde 3-phosphate (R02340, EC 4.2.1.20). Catalysed by tryptophan synthase alpha chain: trpA; tryptophan synthase beta chain: trpB; tryptophan synthase beta chain: NXS98_11815.
* Indole => L-Tryptophan. L-Serine + Indole <=> L-Tryptophan + H2O (R00674, EC 4.2.1.20). Catalysed by tryptophan synthase alpha chain: trpA; tryptophan synthase beta chain: trpB; tryptophan synthase beta chain: NXS98_11815.

This pathway is Phenylalanine, tyrosine and tryptophan biosynthesis - Fontisphaera persica.
KEGG pathway fpes00400
Class: Metabolism > Amino acid metabolism

Modules complete in this genome
* Shikimate pathway, phosphoenolpyruvate + erythrose-4P => chorismate (M00022)
* Tryptophan biosynthesis, chorismate => tryptophan (M00023)
